Tetrahydrofolate interconversion in Billgrantia endophytica

Class: One-carbon metabolism. Proteins placed by automatic annotation (unreviewed entries).

Member: glycine hydroxymethyltransferase (EC 2.1.2.1). Genes: glyA (C1H69_20070, A0A2N7TX65), glyA (C1H69_17715, A0A2N7TYD3)
  (6R)-5,10-methylene-5,6,7,8-tetrahydrofolate + glycine + H2O = (6S)-5,6,7,8-tetrahydrofolate + L-serine [RHEA:15481]
Member: methylenetetrahydrofolate reductase (NADH) (EC 1.5.1.54); methylenetetrahydrofolate reductase [NAD(P)H] (EC 1.5.1.20). Genes: metF (C1H69_03810, A0A2N7U9N0)
  (6S)-5-methyl-5,6,7,8-tetrahydrofolate + NAD(+) = (6R)-5,10-methylene-5,6,7,8-tetrahydrofolate + NADH + H(+) [RHEA:19821]
Member: methylenetetrahydrofolate dehydrogenase (NADP(+)) (EC 1.5.1.5); methenyltetrahydrofolate cyclohydrolase (EC 3.5.4.9). Genes: folD (C1H69_16530, A0A2N7TZP1), folD (C1H69_02980, A0A2N7UAQ0)
  (6R)-5,10-methylene-5,6,7,8-tetrahydrofolate + NADP(+) = (6R)-5,10-methenyltetrahydrofolate + NADPH [RHEA:22812]
  (6R)-5,10-methenyltetrahydrofolate + H2O = (6R)-10-formyltetrahydrofolate + H(+) [RHEA:23700]
